MapMan bin: RNA biosynthesis > transcriptional regulation > C2C2 transcription factor superfamily > GATA trancription factor families > transcription factor (A/B-GATA)
Species: Zea mays
Database: MapMan bin assignment (MapMan store resource 537)
Identifier: 15.5.1.3.1
Parent bin: RNA biosynthesis > transcriptional regulation > C2C2 transcription factor superfamily > GATA trancription factor families

Genes assigned to this bin (29):
LOC100279625, LOC100285453, LOC103647123, LOC100284693, LOC100280196, LOC107228387, Zm00001d052413, LOC100281278, LOC100273197, Zm00001d052412, LOC100304247, LOC100304362, LOC103639560, LOC103630771, LOC103630069, LOC103627102, LOC103635866, LOC103635377, LOC100275354, Zm00001d052431, LOC100282764, LOC100191563, LOC100276694, LOC103651395, LOC100284189,
Zm00001d052430, LOC100284133, LOC103637009, LOC103637652
